MapMan bin: Clade-specific metabolism > Brassicaceae > glucosinolate biosynthesis > methylthioalkylmalate isomerase heterodimer
Species: Erigeron canadensis
Database: MapMan bin assignment (PLAZA 5.0)
Identifier: 30.1.1.3
Parent bin: Clade-specific metabolism > Brassicaceae > glucosinolate biosynthesis
Child terms with annotated genes: Clade-specific metabolism > Brassicaceae > glucosinolate biosynthesis > methylthioalkylmalate isomerase heterodimer > large subunit (2); Clade-specific metabolism > Brassicaceae > glucosinolate biosynthesis > methylthioalkylmalate isomerase heterodimer > small subunit (1)

Clade-specific metabolism > Brassicaceae > glucosinolate biosynthesis > methylthioalkylmalate isomerase heterodimer > large subunit (2):
ECA248G0532, ECA248G1257

Clade-specific metabolism > Brassicaceae > glucosinolate biosynthesis > methylthioalkylmalate isomerase heterodimer > small subunit (1):
ECA240G2077
